Protein ubiquitination in Miscanthus lutarioriparius

Class: Protein modification. Proteins placed by automatic annotation (unreviewed entries).

Member: peptidylprolyl isomerase (EC 5.2.1.8). Genes: NCGR_LOCUS804 (A0A811MCK0), NCGR_LOCUS6192 (A0A811ML54)
  [protein]-peptidylproline (omega=180) = [protein]-peptidylproline (omega=0) [RHEA:16237]
Other members. Genes: NCGR_LOCUS1085 (A0A811M3W6), NCGR_LOCUS1725 (A0A811M5J1), NCGR_LOCUS1050 (A0A811M7N8), NCGR_LOCUS2635 (A0A811M7Z9), NCGR_LOCUS59 (A0A811M9A3), NCGR_LOCUS1316 (A0A811M9R7), NCGR_LOCUS2112 (A0A811MBD6), NCGR_LOCUS2407 (A0A811MBG4), NCGR_LOCUS843 (A0A811MBZ5), NCGR_LOCUS834 (A0A811MCN7), NCGR_LOCUS988 (A0A811MCV2), NCGR_LOCUS3120 (A0A811MD31), NCGR_LOCUS1559 (A0A811MDR7), NCGR_LOCUS1434 (A0A811ME99), NCGR_LOCUS3026 (A0A811MEN0), NCGR_LOCUS2411 (A0A811MEP4), NCGR_LOCUS1803 (A0A811MES5), NCGR_LOCUS1768 (A0A811MF59), NCGR_LOCUS3707 (A0A811MF77), NCGR_LOCUS5387 (A0A811MFG8), NCGR_LOCUS3592 (A0A811MFQ1), NCGR_LOCUS2163 (A0A811MFT5), NCGR_LOCUS3732 (A0A811MG56), NCGR_LOCUS2414 (A0A811MGY9), NCGR_LOCUS2408 (A0A811MH16), NCGR_LOCUS4167 (A0A811MHS8), NCGR_LOCUS6247 (A0A811MHV4), NCGR_LOCUS4277 (A0A811MI43), NCGR_LOCUS6387 (A0A811MI89), NCGR_LOCUS3902 (A0A811MJ13), NCGR_LOCUS4162 (A0A811MJS2), NCGR_LOCUS4472 (A0A811MKP3), NCGR_LOCUS3758 (A0A811ML29), NCGR_LOCUS7548 (A0A811MLF1), NCGR_LOCUS7788 (A0A811MM35), NCGR_LOCUS4464 (A0A811MM69), NCGR_LOCUS4871 (A0A811MNR4), NCGR_LOCUS6679 (A0A811MNY5), NCGR_LOCUS6809 (A0A811MPB7), NCGR_LOCUS5091 (A0A811MPC3), NCGR_LOCUS7473 (A0A811MPE5), NCGR_LOCUS5221 (A0A811MPP7), NCGR_LOCUS6223 (A0A811MQY8), NCGR_LOCUS9351 (A0A811MRD2), NCGR_LOCUS7215 (A0A811MRD4), NCGR_LOCUS7169 (A0A811MRH2), NCGR_LOCUS6241 (A0A811MSI7), NCGR_LOCUS6216 (A0A811MSQ5), NCGR_LOCUS6461 (A0A811MT40), NCGR_LOCUS8129 (A0A811MU77), NCGR_LOCUS7554 (A0A811MUT5), NCGR_LOCUS7794 (A0A811MVJ0), NCGR_LOCUS7532 (A0A811MW35), NCGR_LOCUS8034 (A0A811MW89), NCGR_LOCUS7792 (A0A811MWU4), NCGR_LOCUS9298 (A0A811MWY0), NCGR_LOCUS9142 (A0A811MX30), NCGR_LOCUS7521 (A0A811MX62), NCGR_LOCUS9488 (A0A811MXG1), NCGR_LOCUS9322 (A0A811MXK7), NCGR_LOCUS9868 (A0A811MYI6), NCGR_LOCUS9752 (A0A811MYU0), NCGR_LOCUS10063 (A0A811MYX7), NCGR_LOCUS8567 (A0A811MZQ8), NCGR_LOCUS8451 (A0A811MZW2), NCGR_LOCUS10683 (A0A811N0Q3), NCGR_LOCUS10723 (A0A811N0U6), NCGR_LOCUS10879 (A0A811N1A3), NCGR_LOCUS10894 (A0A811N1B9), NCGR_LOCUS11717 (A0A811N1H3), NCGR_LOCUS13885 (A0A811N3S0), NCGR_LOCUS10667 (A0A811N425), NCGR_LOCUS10054 (A0A811N4N1), NCGR_LOCUS10970 (A0A811N5P8), NCGR_LOCUS12224 (A0A811N5S2), NCGR_LOCUS11440 (A0A811N712), NCGR_LOCUS13065 (A0A811N781), NCGR_LOCUS11696 (A0A811N7K1), NCGR_LOCUS11411 (A0A811N849), NCGR_LOCUS13134 (A0A811N8C0), NCGR_LOCUS15725 (A0A811N8R1), NCGR_LOCUS12141 (A0A811N8Z6), NCGR_LOCUS13500 (A0A811N930), NCGR_LOCUS13590 (A0A811N9C7), NCGR_LOCUS15975 (A0A811N9F1), NCGR_LOCUS12086 (A0A811NAP2), NCGR_LOCUS12989 (A0A811NAP7), NCGR_LOCUS13107 (A0A811NBJ1), NCGR_LOCUS15047 (A0A811NCM9), NCGR_LOCUS13591 (A0A811ND51), NCGR_LOCUS13889 (A0A811NDP3), NCGR_LOCUS17565 (A0A811NDW9), NCGR_LOCUS17575 (A0A811NDX9), NCGR_LOCUS16290 (A0A811NEW1), NCGR_LOCUS13496 (A0A811NEW5), NCGR_LOCUS16370 (A0A811NF42), NCGR_LOCUS15756 (A0A811NFM1), NCGR_LOCUS14724 (A0A811NHV4), NCGR_LOCUS15184 (A0A811NJ77), NCGR_LOCUS15274 (A0A811NJG6), NCGR_LOCUS17122 (A0A811NJR2), NCGR_LOCUS16251 (A0A811NK48), NCGR_LOCUS20207 (A0A811NL70), NCGR_LOCUS17201 (A0A811NMY6), NCGR_LOCUS17271 (A0A811NN48), NCGR_LOCUS18622 (A0A811NP70), NCGR_LOCUS19509 (A0A811NPQ7), NCGR_LOCUS17979 (A0A811NPU6), NCGR_LOCUS16858 (A0A811NPW8), NCGR_LOCUS17244 (A0A811NQ74), NCGR_LOCUS19912 (A0A811NQC7), NCGR_LOCUS20119 (A0A811NRE8), NCGR_LOCUS17664 (A0A811NRH1), NCGR_LOCUS19628 (A0A811NRK0), NCGR_LOCUS19868 (A0A811NS97), NCGR_LOCUS19864 (A0A811NSW7), NCGR_LOCUS21612 (A0A811NV59), NCGR_LOCUS19913 (A0A811NVZ1), NCGR_LOCUS20351 (A0A811NWG3), NCGR_LOCUS21604 (A0A811NY01), NCGR_LOCUS20653 (A0A811NY54), NCGR_LOCUS22739 (A0A811P011), NCGR_LOCUS22515 (A0A811P0R1), NCGR_LOCUS24614 (A0A811P3R6), NCGR_LOCUS21856 (A0A811P3U8), NCGR_LOCUS23776 (A0A811P489), NCGR_LOCUS24370 (A0A811P4F4), NCGR_LOCUS23906 (A0A811P4M3), NCGR_LOCUS22946 (A0A811P4Z5), NCGR_LOCUS22306 (A0A811P548), NCGR_LOCUS23004 (A0A811P587), NCGR_LOCUS27262 (A0A811P604), NCGR_LOCUS27342 (A0A811P682), NCGR_LOCUS24476 (A0A811P686), NCGR_LOCUS25835 (A0A811P721), NCGR_LOCUS22931 (A0A811P7S0), NCGR_LOCUS22981 (A0A811P7X0), NCGR_LOCUS24167 (A0A811P8G1), NCGR_LOCUS23682 (A0A811P9Z4), NCGR_LOCUS24168 (A0A811PAJ9), NCGR_LOCUS28862 (A0A811PAQ6), NCGR_LOCUS24122 (A0A811PBB0), NCGR_LOCUS26528 (A0A811PCA7), NCGR_LOCUS27844 (A0A811PCL6), NCGR_LOCUS27957 (A0A811PD05), NCGR_LOCUS27983 (A0A811PE98), NCGR_LOCUS26765 (A0A811PF32), NCGR_LOCUS26529 (A0A811PF62), NCGR_LOCUS28994 (A0A811PFT0), NCGR_LOCUS29204 (A0A811PGC8), NCGR_LOCUS27246 (A0A811PGE8), NCGR_LOCUS28019 (A0A811PGM8), NCGR_LOCUS30804 (A0A811PGN5), NCGR_LOCUS27090 (A0A811PGR5), NCGR_LOCUS28149 (A0A811PH09), NCGR_LOCUS28249 (A0A811PHA5), NCGR_LOCUS27208 (A0A811PHG0), NCGR_LOCUS28369 (A0A811PHM6), NCGR_LOCUS27368 (A0A811PHY0), NCGR_LOCUS27041 (A0A811PI21), NCGR_LOCUS28529 (A0A811PI50), NCGR_LOCUS27998 (A0A811PJW7), NCGR_LOCUS28368 (A0A811PL03), NCGR_LOCUS30679 (A0A811PL34), NCGR_LOCUS32368 (A0A811PLB8), NCGR_LOCUS31016 (A0A811PLC0), NCGR_LOCUS31036 (A0A811PLE0), NCGR_LOCUS29206 (A0A811PM32), NCGR_LOCUS28768 (A0A811PM82), NCGR_LOCUS28858 (A0A811PMI9), NCGR_LOCUS31015 (A0A811PMP3), NCGR_LOCUS31035 (A0A811PMR5), NCGR_LOCUS28245 (A0A811PN58), NCGR_LOCUS29178 (A0A811PNG8), NCGR_LOCUS29538 (A0A811PPJ3), NCGR_LOCUS29618 (A0A811PPS3), NCGR_LOCUS33688 (A0A811PQ28), NCGR_LOCUS33788 (A0A811PQD2), NCGR_LOCUS29185 (A0A811PQR6), NCGR_LOCUS30517 (A0A811PQU5), NCGR_LOCUS32723 (A0A811PRL2), NCGR_LOCUS33450 (A0A811PT10), NCGR_LOCUS33600 (A0A811PTG1), NCGR_LOCUS30993 (A0A811PU36), NCGR_LOCUS33259 (A0A811PU85), NCGR_LOCUS31253 (A0A811PUT3), NCGR_LOCUS30657 (A0A811PUT6), NCGR_LOCUS31663 (A0A811PV78), NCGR_LOCUS34250 (A0A811PVA3), NCGR_LOCUS30847 (A0A811PVD8), NCGR_LOCUS34391 (A0A811PVP0), NCGR_LOCUS33789 (A0A811PVS0), NCGR_LOCUS31604 (A0A811PVU3), NCGR_LOCUS34534 (A0A811PWF9), NCGR_LOCUS34744 (A0A811PX03), NCGR_LOCUS31488 (A0A811PX57), NCGR_LOCUS33425 (A0A811PXI3), NCGR_LOCUS34510 (A0A811PXW0), NCGR_LOCUS34530 (A0A811PXY1), NCGR_LOCUS35144 (A0A811PY33), NCGR_LOCUS32667 (A0A811PYW0), NCGR_LOCUS32797 (A0A811PZ96), NCGR_LOCUS33462 (A0A811PZA5), NCGR_LOCUS35991 (A0A811Q021), NCGR_LOCUS34536 (A0A811Q0Q5), NCGR_LOCUS36174 (A0A811Q0U4), NCGR_LOCUS32821 (A0A811Q0Z9), NCGR_LOCUS33684 (A0A811Q1N0), NCGR_LOCUS34856 (A0A811Q1P9), NCGR_LOCUS33381 (A0A811Q2G3), NCGR_LOCUS35336 (A0A811Q342), NCGR_LOCUS37214 (A0A811Q3N7), NCGR_LOCUS38679 (A0A811Q3Q1), NCGR_LOCUS34535 (A0A811Q485), NCGR_LOCUS39129 (A0A811Q4Y1), NCGR_LOCUS34382 (A0A811Q595), NCGR_LOCUS35055 (A0A811Q5U7), NCGR_LOCUS38134 (A0A811Q663), NCGR_LOCUS35607 (A0A811Q768), NCGR_LOCUS35737 (A0A811Q7K9), NCGR_LOCUS40290 (A0A811Q829), NCGR_LOCUS38814 (A0A811Q867), NCGR_LOCUS39131 (A0A811Q8M8), NCGR_LOCUS39134 (A0A811Q935), NCGR_LOCUS36175 (A0A811Q966), NCGR_LOCUS37243 (A0A811QA63), NCGR_LOCUS39732 (A0A811QAB4), NCGR_LOCUS36797 (A0A811QAL2), NCGR_LOCUS39130 (A0A811QBC7), NCGR_LOCUS37517 (A0A811QCR9), NCGR_LOCUS39023 (A0A811QFD8), NCGR_LOCUS38517 (A0A811QFX7), NCGR_LOCUS38687 (A0A811QGE2), NCGR_LOCUS43444 (A0A811QGP8), NCGR_LOCUS39018 (A0A811QH47), NCGR_LOCUS39117 (A0A811QHN3), NCGR_LOCUS39022 (A0A811QHY2), NCGR_LOCUS40648 (A0A811QI00), NCGR_LOCUS39132 (A0A811QI93), NCGR_LOCUS44126 (A0A811QIK2), NCGR_LOCUS40294 (A0A811QJ07), NCGR_LOCUS44406 (A0A811QJA4), NCGR_LOCUS42828 (A0A811QK38), NCGR_LOCUS42384 (A0A811QKJ6), NCGR_LOCUS42424 (A0A811QKN1), NCGR_LOCUS43335 (A0A811QN76), NCGR_LOCUS41865 (A0A811QNH5), NCGR_LOCUS45938 (A0A811QNJ0), NCGR_LOCUS42860 (A0A811QNY3), NCGR_LOCUS44248 (A0A811QNY7), NCGR_LOCUS44251 (A0A811QPB2), NCGR_LOCUS46278 (A0A811QPF2), NCGR_LOCUS43957 (A0A811QQ01), NCGR_LOCUS44801 (A0A811QQX2), NCGR_LOCUS44971 (A0A811QRC9), NCGR_LOCUS42301 (A0A811QRP0), NCGR_LOCUS42119 (A0A811QRP1), NCGR_LOCUS45172 (A0A811QRW3), NCGR_LOCUS44627 (A0A811QRX8), NCGR_LOCUS42541 (A0A811QSW9), NCGR_LOCUS44353 (A0A811QSX3), NCGR_LOCUS45148 (A0A811QTG5), NCGR_LOCUS47738 (A0A811QTP9), NCGR_LOCUS45860 (A0A811QTT7), NCGR_LOCUS43260 (A0A811QUC3), NCGR_LOCUS43310 (A0A811QUG6), NCGR_LOCUS43272 (A0A811QV16), NCGR_LOCUS46573 (A0A811QVD8), NCGR_LOCUS43634 (A0A811QVG1), NCGR_LOCUS46953 (A0A811QWA7), NCGR_LOCUS46830 (A0A811QWF8), NCGR_LOCUS46950 (A0A811QWS8), NCGR_LOCUS44365 (A0A811QXC2), NCGR_LOCUS44385 (A0A811QXD9), NCGR_LOCUS47753 (A0A811QY63), NCGR_LOCUS47079 (A0A811QYK5), NCGR_LOCUS45045 (A0A811QZ08), NCGR_LOCUS45465 (A0A811R0C3), NCGR_LOCUS45834 (A0A811R0G3), NCGR_LOCUS46051 (A0A811R0W0), NCGR_LOCUS45846 (A0A811R104), NCGR_LOCUS47522 (A0A811R223), NCGR_LOCUS46646 (A0A811R253), NCGR_LOCUS47074 (A0A811R2D8), NCGR_LOCUS47344 (A0A811R2P6), NCGR_LOCUS47566 (A0A811R392), NCGR_LOCUS48279 (A0A811R4I4), NCGR_LOCUS48761 (A0A811R5W0), NCGR_LOCUS48789 (A0A811R644), NCGR_LOCUS49206 (A0A811R773), NCGR_LOCUS49397 (A0A811R7M6), NCGR_LOCUS49637 (A0A811R8A3), NCGR_LOCUS49692 (A0A811R8D4), NCGR_LOCUS49835 (A0A811R904), NCGR_LOCUS50530 (A0A811RAL4), NCGR_LOCUS50476 (A0A811RAW8), NCGR_LOCUS50678 (A0A811RB11), NCGR_LOCUS51186 (A0A811RCX8), NCGR_LOCUS51197 (A0A811RD04), NCGR_LOCUS51648 (A0A811RDK0), NCGR_LOCUS51467 (A0A811RDS7), NCGR_LOCUS51424 (A0A811RE35), NCGR_LOCUS51878 (A0A811RE74), NCGR_LOCUS51951 (A0A811RED4), NCGR_LOCUS51877 (A0A811RF09), NCGR_LOCUS51869 (A0A811RF13), NCGR_LOCUS51950 (A0A811RFH5), NCGR_LOCUS52788 (A0A811RGM2), NCGR_LOCUS52462 (A0A811RH07), NCGR_LOCUS52852 (A0A811RI87), NCGR_LOCUS53054 (A0A811RIU5), NCGR_LOCUS53761 (A0A811RJA7), NCGR_LOCUS53427 (A0A811RJC1), NCGR_LOCUS53436 (A0A811RJJ0), NCGR_LOCUS53432 (A0A811RK19), NCGR_LOCUS54142 (A0A811RKA4), NCGR_LOCUS53622 (A0A811RKN0), NCGR_LOCUS53947 (A0A811RKV0), NCGR_LOCUS53764 (A0A811RKX9), NCGR_LOCUS53946 (A0A811RL23), NCGR_LOCUS54819 (A0A811RM33), NCGR_LOCUS54816 (A0A811RND3), NCGR_LOCUS55158 (A0A811RPD3), NCGR_LOCUS55772 (A0A811RPJ5), NCGR_LOCUS55101 (A0A811RPU2), NCGR_LOCUS55160 (A0A811RPV1), NCGR_LOCUS55301 (A0A811RQG0), NCGR_LOCUS55507 (A0A811RQL0), NCGR_LOCUS55728 (A0A811RR19), NCGR_LOCUS56635 (A0A811RRV7), NCGR_LOCUS56116 (A0A811RS07), NCGR_LOCUS56007 (A0A811RS10), NCGR_LOCUS56126 (A0A811RS17), NCGR_LOCUS56115 (A0A811RSY6), NCGR_LOCUS57613 (A0A811RUE8), NCGR_LOCUS57653 (A0A811RUI3), NCGR_LOCUS57793 (A0A811RUW5), NCGR_LOCUS56654 (A0A811RV36), NCGR_LOCUS57256 (A0A811RWE4), NCGR_LOCUS58555 (A0A811RWX4), NCGR_LOCUS58623 (A0A811RX34), NCGR_LOCUS57651 (A0A811RXD6), NCGR_LOCUS59060 (A0A811RY92), NCGR_LOCUS59130 (A0A811RYF2), NCGR_LOCUS58011 (A0A811RYG0), NCGR_LOCUS58687 (A0A811RZ82), NCGR_LOCUS59435 (A0A811RZ90), NCGR_LOCUS58341 (A0A811RZH1), NCGR_LOCUS59903 (A0A811S0G7), NCGR_LOCUS58686 (A0A811S0R0), NCGR_LOCUS59647 (A0A811S1Y6), NCGR_LOCUS59737 (A0A811S275), NCGR_LOCUS59402 (A0A811S2K7), NCGR_LOCUS59699 (A0A811S2L3), NCGR_LOCUS61035 (A0A811S3H3), NCGR_LOCUS59404 (A0A811S3N9), NCGR_LOCUS61143 (A0A811S3S1), NCGR_LOCUS61165 (A0A811S3T7), NCGR_LOCUS61190 (A0A811S493), NCGR_LOCUS61514 (A0A811S4Q3), NCGR_LOCUS60589 (A0A811S580), NCGR_LOCUS61741 (A0A811S5V0), NCGR_LOCUS60586 (A0A811S6F7), NCGR_LOCUS62192 (A0A811S773), NCGR_LOCUS61678 (A0A811S7N0), NCGR_LOCUS61693 (A0A811S989), NCGR_LOCUS61677 (A0A811S9T9), NCGR_LOCUS63647 (A0A811SAA6), NCGR_LOCUS63262 (A0A811SAB8), NCGR_LOCUS63667 (A0A811SAC5), NCGR_LOCUS63757 (A0A811SAL1), NCGR_LOCUS62869 (A0A811SB24), NCGR_LOCUS61986 (A0A811SBE9), NCGR_LOCUS64237 (A0A811SBV2), NCGR_LOCUS62583 (A0A811SC89), NCGR_LOCUS62306 (A0A811SCB2), NCGR_LOCUS62618 (A0A811SCP8), NCGR_LOCUS64736 (A0A811SD54), NCGR_LOCUS63500 (A0A811SD67), NCGR_LOCUS62706 (A0A811SDG9), NCGR_LOCUS65186 (A0A811SEA9), NCGR_LOCUS65196 (A0A811SEB8), NCGR_LOCUS64110 (A0A811SF13), NCGR_LOCUS64291 (A0A811SFY8), NCGR_LOCUS65193 (A0A811SFZ6), NCGR_LOCUS63666 (A0A811SG80), NCGR_LOCUS63786 (A0A811SGK1), NCGR_LOCUS64900 (A0A811SGM6), NCGR_LOCUS64238 (A0A811SHJ7), NCGR_LOCUS64474 (A0A811SHN9), NCGR_LOCUS66537 (A0A811SI11), NCGR_LOCUS65191 (A0A811SI77), NCGR_LOCUS65192 (A0A811SIK6), NCGR_LOCUS66847 (A0A811SIW8), NCGR_LOCUS65512 (A0A811SJH2), NCGR_LOCUS65194 (A0A811SJL6), NCGR_LOCUS66604 (A0A811SK05), NCGR_LOCUS66251 (A0A811SKA5), NCGR_LOCUS65484 (A0A811SKC2), NCGR_LOCUS65189 (A0A811SKE2)
  More genes: NCGR_LOCUS65485 (A0A811SKI5), NCGR_LOCUS67827 (A0A811SLQ4), NCGR_LOCUS67959 (A0A811SLT4), NCGR_LOCUS65988 (A0A811SMZ3), NCGR_LOCUS66605 (A0A811SN96), NCGR_LOCUS67113 (A0A811SP55), NCGR_LOCUS66850 (A0A811SQD3), NCGR_LOCUS66848 (A0A811SQD5), NCGR_LOCUS67545 (A0A811SQS2), NCGR_LOCUS67358 (A0A811SRS0), NCGR_LOCUS67826 (A0A811SS40), NCGR_LOCUS67608 (A0A811SSG4), NCGR_LOCUS67850 (A0A811ST75)
